L-serine biosynthesis in Penicillium coprophilum

Class: Amino-acid biosynthesis. Proteins placed by automatic annotation (unreviewed entries).

Sub-pathway: L-serine from 3-phospho-D-glycerate
Step 1 of 3: phosphoglycerate dehydrogenase (EC 1.1.1.95). Genes: PENCOP_c001G01926 (A0A1V6V8Q6)
  (2R)-3-phosphoglycerate + NAD(+) = 3-phosphooxypyruvate + NADH + H(+) [RHEA:12641]
Step 1 of 3: phosphoglycerate dehydrogenase (EC 1.1.1.95); 2-oxoglutarate reductase (EC 1.1.1.399). Genes: PENCOP_c012G02420 (A0A1V6UCN8)
  (2R)-3-phosphoglycerate + NAD(+) = 3-phosphooxypyruvate + NADH + H(+) [RHEA:12641]
  (R)-2-hydroxyglutarate + NAD(+) = 2-oxoglutarate + NADH + H(+) [RHEA:49612]
Step 2 of 3: phosphoserine transaminase (EC 2.6.1.52). Genes: PENCOP_c003G03568 (A0A1V6UYJ8)
  O-phospho-L-serine + 2-oxoglutarate = 3-phosphooxypyruvate + L-glutamate [RHEA:14329]
  4-(phosphooxy)-L-threonine + 2-oxoglutarate = (R)-3-hydroxy-2-oxo-4-phosphooxybutanoate + L-glutamate [RHEA:16573]

Not placed at a step:
Other members. Genes: PENCOP_c008G00362 (A0A1V6UIM3)
